RNA polymerase - Mycolicibacterium vanbaalenii
KEGG pathway mva03020
Organism: Mycolicibacterium vanbaalenii (Prokaryotes > Bacteria > Actinomycetota > Mycolicibacterium)
Derived from the reference map by orthology, which does not show that the pathway is active here.
Class: Genetic Information Processing > Transcription

## Genes
Mvan_1436: DNA-directed RNA polymerase subunit alpha [K03040; EC 2.7.7.6]
Mvan_1257: DNA-directed RNA polymerase subunit beta [K03043; EC 2.7.7.6]
Mvan_1258: DNA-directed RNA polymerase subunit beta' [K03046; EC 2.7.7.6]
Mvan_2668: DNA-directed RNA polymerase, omega subunit [K03060; EC 2.7.7.6]
